Organism: Sphaerulina musiva SO2202. Proteins placed by automatic annotation (unreviewed entries).

Sub-pathway: L-homocysteine from S-adenosyl-L-homocysteine
Step 1 of 1: adenosylhomocysteinase (EC 3.13.2.1). Genes: SEPMUDRAFT_146796 (N1QKU2)
  S-adenosyl-L-homocysteine + H2O = L-homocysteine + adenosine [RHEA:21708]

Pathway: L-homocysteine biosynthesis (amino-acid biosynthesis) in Sphaerulina musiva SO2202.
